LOC106296295 targets
Brassica oleracea, PlantRegMap

Genes with the motif in their promoter (1086):
LOC106330880, LOC106334969, LOC106328865, LOC106319109, LOC106303488, LOC106320910, TRNAA-CGC, LOC106302464, LOC106310606, LOC106312011, LOC106323982, LOC106330402, LOC106309317, LOC106332369, LOC106301963, LOC106306693, LOC106327023, LOC106307994, LOC106331955, LOC106340168, LOC106336313, LOC106318129, LOC106338633, LOC106332485, LOC106297925,
LOC106338581, LOC106310263, LOC106307318, LOC106331285, LOC106308403, LOC106318698, LOC106339378, LOC106300048, LOC106343875, LOC106308126, LOC106329395, LOC106334884, LOC106341543, LOC106329903, LOC106320144, LOC106311024, LOC106335756, LOC106306881, LOC106331971, LOC106342874, LOC106330931, LOC106310053, LOC106342913, LOC106315597, LOC106341936,
LOC106332481, LOC106341666, LOC106317057, LOC106330038, LOC106308068, LOC106339285, LOC106296198, LOC106300062, LOC106325322, LOC106311897, LOC106331949, LOC106299999, LOC106316396, LOC106309156, LOC106338358, LOC106327643, LOC106342299, LOC106319228, LOC106313241, LOC106302033, LOC106337507, LOC106333022, LOC106339936, LOC106302040, LOC106332548,
LOC106295895, LOC106320259, LOC106342740, LOC106332351, LOC106328921, LOC106335440, LOC106323266, LOC106331314, LOC106325268, LOC106313900, LOC106301180, LOC106324157, LOC106313165, LOC106326332, LOC106308382, LOC106326940, LOC106310541, LOC106342942, LOC106332444, LOC106340847, LOC106342741, LOC106301510, LOC106309395, LOC106337698, LOC106341056,
LOC106334766, LOC106321431, LOC106317569, LOC106293397, LOC106319147, LOC106297146, LOC106335662, LOC106325896, trnH, LOC106333881, LOC106318186, LOC106299064, LOC106314555, LOC106307932, LOC106294197, LOC106328866, LOC106302260, LOC106327729, LOC106325583, LOC106325802, LOC106304310, LOC106310019, LOC106319488, LOC106344734, LOC106312795,
LOC106295137, LOC106333373, LOC106310669, LOC106341436, LOC106326171, LOC106330353, LOC106344366, LOC106309407, LOC106302528, LOC106343095, LOC106329407, LOC106335072, LOC106335298, LOC106307402, LOC106299335, LOC106325272, LOC106292797, LOC106335508, LOC106340699, LOC106308785, LOC106341351, LOC106325998, LOC106318667, LOC106344008, LOC106340808,
LOC106310098, LOC106295190, LOC106306530, LOC106301383, LOC106313321, LOC106295930, LOC106295390, LOC106335465, LOC106326344, LOC106341607, LOC106298720, LOC106329554, LOC106339541, LOC106334843, LOC106302763, LOC106314625, TRNAW-CCA, LOC106310609, LOC106338327, LOC106316762, LOC106322028, LOC106319130, LOC106306986, TRNAG-GCC, LOC106335981,
LOC106332577, LOC106301755, LOC106309273, LOC106293314, LOC106334257, LOC106318074, LOC106306630, LOC106305814, LOC106292183, LOC106302168, LOC106324699, LOC106293661, LOC106332213, TRNAR-CCG, LOC106342302, LOC106324633, LOC106319714, LOC106337035, LOC106301182, LOC106340798, LOC106314736, LOC106308045, LOC106344988, LOC106337863, LOC106319618,
LOC106315741, LOC106293497, LOC106300973, LOC106327837, LOC106326576, LOC106343374, LOC106326943, LOC106317670, LOC106295187, LOC106293506, LOC106338532, LOC106318572, TRNAE-CUC, LOC106318957, LOC106307439, LOC106311780, LOC106312426, LOC106341560, LOC106319686, LOC106342631, LOC106310279, LOC106330771, LOC106344318, LOC106332686, LOC106340969,
LOC106313443, LOC106314494, LOC106327955, LOC106323694, LOC106331800, LOC106314445, LOC106311931, LOC106300822, LOC106323859, LOC106322877, LOC106315647, LOC106336340, LOC106318502, LOC106315992, LOC106323008, LOC106338711, LOC106327601, LOC106334940, LOC106343858, LOC106341913, LOC106295108, LOC106318994, LOC106303466, TRNAL-UAG, LOC106323549,
LOC106313135, LOC106302803, LOC106316997, LOC106343298, LOC106325426, LOC106313512, LOC106308526, LOC106297080, LOC106302752, LOC106320360, LOC106336147, LOC106323082, LOC106299004, LOC106295269, LOC106331000, LOC106301332, LOC106322733, LOC106329785, LOC106315041, LOC106337400, LOC106318769, LOC106333856, LOC106298973, LOC106341426, LOC106339546,
LOC106321225, LOC106335418, LOC106329109, LOC106327809, TRNAI-UAU, LOC106337462, LOC106319551, LOC106336587, LOC106306756, LOC106328270, LOC106308636, LOC106329444, LOC106315887, LOC106327264, LOC106308588, LOC106294622, LOC106307306, LOC106321420, TRNAH-GUG, LOC106318430, LOC106317297, LOC106334409, LOC106336381, LOC106301391, LOC106333065,
LOC106327583, LOC106336347, LOC106341354, LOC106330110, LOC106324724, LOC106334941, LOC106302361, LOC106331305, LOC106337506, LOC106335596, LOC106342604, LOC106328170, LOC106299095, LOC106315115, LOC106330174, LOC106311545, LOC106318749, LOC106300055, LOC106323863, LOC106324241, LOC106306288, LOC106311793, LOC106325457, LOC106305637, LOC106340478,
LOC106303416, LOC106321149, LOC106306529, LOC106292485, LOC106328859, LOC106331434, LOC106313502, LOC106328979, LOC106333084, LOC106299993, LOC106312667, LOC106307103, LOC106326159, LOC106316621, LOC106330131, LOC106319938, LOC106293711, LOC106317667, LOC106301960, LOC106328531, LOC106292453, LOC106297321, LOC106304820, LOC106323994, LOC106333336,
LOC106342987, LOC106294796, LOC106344613, LOC106298887, LOC106341064, LOC106315658, LOC106295433, LOC106343250, LOC106335515, LOC106338162, LOC106292451, LOC106303184, LOC106327138, LOC106326978, LOC106332619, LOC106337586, LOC106295867, LOC106326483, LOC106318591, LOC106341492, LOC106326722, LOC106312802, LOC106329336, LOC106316727, LOC106321392,
LOC106327198, LOC106336292, LOC106294872, LOC106333953, LOC106321003, LOC106307555, LOC106344861, LOC106305256, LOC106301129, LOC106304084, LOC106320979, LOC106335141, LOC106295181, LOC106332207, LOC106333530, LOC106344913, LOC106306511, LOC106295283, LOC106336819, LOC106326166, LOC106307862, LOC106318197, LOC106312124, LOC106339250, LOC106333333,
LOC106313987, LOC106294290, LOC106314363, LOC106303597, LOC106317735, LOC106340958, LOC106338439, LOC106298958, LOC106325218, LOC106333556, LOC106303079, LOC106344159, LOC106296263, LOC106344837, LOC106317838, LOC106293500, LOC106295901, LOC106319226, LOC106325945, LOC106307954, LOC106311297, LOC106335312, LOC106323677, LOC106313904, LOC106309996,
LOC106306508, LOC106312578, LOC106332238, LOC106300298, LOC106319164, LOC106336984, LOC106294067, LOC106304580, LOC106306243, LOC106338280, LOC106339274, LOC106314635, LOC106306951, LOC106310978, LOC106314158, LOC106336815, LOC106335287, LOC106319970, LOC106320922, LOC106333291, LOC106309840, LOC106323523, LOC106326532, LOC106318714, LOC106343064,
LOC106337351, LOC106292774, LOC106324832, LOC106297297, LOC106333755, LOC106302866, LOC106344212, LOC106342649, LOC106306538, TRNAK-CUU, LOC106296120, LOC106338140, LOC106331160, LOC106340577, LOC106308639, LOC106327406, LOC106338708, LOC106297289, LOC106292780, LOC106302291, LOC106322898, LOC106303696, LOC106315746, LOC106294853, LOC106296908,
LOC106318649, LOC106319846, LOC106330908, LOC106305205, LOC106308461, LOC106322655, LOC106304110, LOC106343012, LOC106311308, LOC106317047, LOC106318123, LOC106315162, LOC106340143, LOC106320723, LOC106328608, LOC106299156, LOC106339868, LOC106305662, LOC106301006, LOC106293852, LOC106331921, LOC106332763, LOC106331329, LOC106316421, LOC106313655,
LOC106329613, LOC106299524, LOC106301206, LOC106320803, LOC106333539, TRNAK-UUU, LOC106333001, LOC106341456, LOC106334032, LOC106293622, LOC106308343, LOC106302653, LOC106320703, LOC106315187, LOC106339876, LOC106332215, LOC106333574, LOC106298033, LOC106312567, LOC106304578, LOC106308099, LOC106322922, LOC106326050, LOC106308196, LOC106319402,
LOC106340332, LOC106343777, LOC106326820, LOC106334411, LOC106299421, LOC106307230, LOC106301091, LOC106306168, LOC106327503, LOC106298781, LOC106320929, LOC106345108, LOC106342386, LOC106336578, LOC106298161, LOC106345105, LOC106324230, LOC106340411, LOC106310463, LOC106320984, LOC106322608, LOC106296464, LOC106328100, LOC106320299, LOC106315377,
LOC106343111, LOC106298792, LOC106333683, LOC106298447, LOC106304020, LOC106334160, LOC106326823, LOC106304536, LOC106316867, LOC106306305, LOC106304030, TRNAF-GAA, LOC106345103, LOC106317849, LOC106333875, LOC106343579, LOC106325950, LOC106317823, LOC106344425, LOC106311823, LOC106294242, LOC106327830, LOC106318073, LOC106336429, LOC106311445,
LOC106323670, LOC106326941, LOC106310294, LOC106331278, LOC106320210, LOC106319893, LOC106312498, LOC106312528, LOC106339532, LOC106342672, LOC106332859, LOC106334098, LOC106293524, LOC106323807, LOC106308241, LOC106303173, LOC106324662, LOC106300629, LOC106302788, LOC106332792, LOC106317199, LOC106317249, LOC106333719, LOC106302365, LOC106319932,
LOC106304385, LOC106336245, LOC106344379, LOC106316330, LOC106343320, LOC106300690, LOC106309239, LOC106325484, LOC106313388, LOC106320767, LOC106316103, LOC106342078, LOC106304779, LOC106308377, LOC106343268, LOC106334781, LOC106301972, LOC106343486, LOC106294120, LOC106303111, LOC106338338, LOC106330736, orf113b, LOC106313541, LOC106323309,
LOC106320880, LOC106313433, LOC106323726, LOC106344536, LOC106313643, LOC106311389, LOC106301588, LOC106321260, LOC106296465, LOC106320677, LOC106302641, LOC106321890, LOC106314563, LOC106295368, LOC106332003, trnG, LOC106328099, LOC106315139, LOC106309674, LOC106338112, LOC106344519, LOC106336767, LOC106320354, LOC106313708, LOC106302303,
LOC106307586, LOC106335980, LOC106321666, LOC106320208, LOC106324704, LOC106304045, LOC106326047, LOC106319538, LOC106293328, LOC106314422, LOC106338803, LOC106320457, LOC106324011, LOC106328352, LOC106321948, LOC106339752, LOC106331500, LOC106327329, LOC106325364, LOC106327357, LOC106301157, LOC106302569, LOC106296011, LOC106300654, LOC106319749,
LOC106335050, LOC106328848, LOC106323187, LOC106302656, LOC106317238, LOC106300270, LOC106315118, LOC106341649, LOC106341380, LOC106330644, LOC106331762, LOC106302204, LOC106297306, LOC106325381, LOC106338091, LOC106307335, LOC106335198, LOC106294726, LOC106331118, LOC106312038, LOC106320163, LOC106318137, LOC106296138, LOC106336528, LOC106305215,
LOC106313058, LOC106293162, LOC106315880, TRNAN-GUU, LOC106322827, LOC106338279, LOC106314120, LOC106317529, LOC106330884, LOC106328892, LOC106345112, LOC106324351, LOC106292256, LOC106337695, LOC106343841, LOC106344596, LOC106306188, LOC106329234, LOC106294486, LOC106334763, LOC106309708, LOC106339190, LOC106334799, LOC106302034, LOC106308576,
LOC106332007, LOC106325970, LOC106332292, LOC106308376, LOC106323215, LOC106336045, LOC106329716, LOC106334506, LOC106321655, LOC106300716, LOC106319845, LOC106344754, LOC106344480, LOC106313869, LOC106300499, LOC106337704, LOC106324906, LOC106296532, LOC106312275, LOC106334260, LOC106330358, LOC106330427, LOC106308159, LOC106328098, LOC106316718,
LOC106338208, LOC106295095, LOC106327235, LOC106302579, LOC106328970, LOC106332549, LOC106338027, LOC106306189, LOC106334559, LOC106341209, LOC106309300, LOC106315538, LOC106335186, LOC106302585, LOC106319344, LOC106311187, LOC106300708, LOC106321902, LOC106297551, LOC106293522, LOC106308356, LOC106326871, LOC106315855, LOC106310637, LOC106314746,
LOC106302503, LOC106321177, LOC106315019, LOC106343278, LOC106302142, LOC106342286, LOC106340370, LOC106298761, LOC106314939, LOC106323447, LOC106335157, LOC106332045, LOC106294491, LOC106292852, LOC106331905, LOC106295839, LOC106292566, LOC106298764, LOC106305674, LOC106324819, LOC106326700, LOC106335112, LOC106314557, LOC106293816, LOC106334810,
LOC106342603, LOC106323126, LOC106292996, LOC106325999, LOC106302786, LOC106341063, LOC106339756, LOC106309716, LOC106341876, LOC106313369, LOC106312040, LOC106301589, LOC106334147, LOC106339963, LOC106309913, LOC106296642, LOC106295721, LOC106317971, LOC106344598, LOC106331313, LOC106300521, LOC106320525, LOC106303515, LOC106327424, LOC106300128,
LOC106296732, LOC106308758, LOC106300223, LOC106299761, LOC106318062, LOC106296085, TRNAM-CAU, LOC106342729, LOC106314200, LOC106303199, LOC106336881, LOC106295330, LOC106313198, LOC106330558, LOC106313782, LOC106326948, LOC106309978, LOC106306097, LOC106313893, LOC106318839, LOC106341343, LOC106328763, LOC106296700, LOC106322808, LOC106329871,
LOC106331819, LOC106306722, LOC106342448, LOC106296094, LOC106338859, LOC106320423, LOC106322615, LOC106336017, LOC106304815, LOC106315363, LOC106300176, LOC106297940, LOC106331734, LOC106296381, LOC106310967, LOC106345113, LOC106301954, LOC106312287, LOC106306244, LOC106304832, LOC106305560, LOC106316818, LOC106311657, LOC106294170, LOC106296760,
LOC106297335, LOC106322511, LOC106312102, LOC106328842, LOC106311935, LOC106316264, LOC106316252, LOC106320673, LOC106327408, LOC106342096, LOC106326503, LOC106333407, LOC106315521, LOC106340289, LOC106341705, LOC106337189, LOC106324966, LOC106311400, LOC106338266, LOC106294808, LOC106299954, LOC106318306, LOC106332743, LOC106331453, LOC106325112,
LOC106306207, LOC106316965, LOC106297039, LOC106342953, LOC106295456, LOC106334386, LOC106303932, LOC106334558, LOC106312470, LOC106327425, LOC106330475, LOC106295327, LOC106331063, LOC106313146, LOC106335737, LOC106304985, LOC106303795, LOC106330749, LOC106299044, LOC106293036, LOC106343722, orf109, LOC106317972, LOC106299636, LOC106293682,
LOC106321322, LOC106331843, LOC106295639, LOC106329846, LOC106336714, LOC106306426, LOC106295104, LOC106301974, LOC106317960, LOC106341476, LOC106339006, LOC106293908, LOC106306105, LOC106339421, LOC106318203, LOC106302297, LOC106296574, LOC106321510, LOC106331073, LOC106298052, LOC106325269, LOC106338591, LOC106315750, LOC106313184, LOC106309233,
LOC106327219, LOC106300688, LOC106315813, LOC106308653, LOC106307672, LOC106297360, LOC106294725, LOC106344978, LOC106329959, LOC106334877, LOC106329180, LOC106326945, LOC106337203, LOC106341178, LOC106311852, LOC106337085, LOC106319487, LOC106319891, LOC106306420, LOC106308057, LOC106338094, LOC106299538, LOC106328518, LOC106341002, LOC106343907,
LOC106338917, LOC106302244, LOC106344510, LOC106309906, LOC106318003, LOC106330525, LOC106308000, LOC106312346, LOC106334391, LOC106321108, LOC106327501, LOC106323402, LOC106311497, LOC106314797, LOC106310871, LOC106296718, LOC106293159, LOC106318709, LOC106323202, LOC106332388, LOC106316285, LOC106309228, LOC106324276, LOC106345104, LOC106315129,
LOC106313197, LOC106338099, LOC106332782, LOC106313843, LOC106297945, LOC106308880, LOC106332228, LOC106325439, LOC106308561, TRNAI-AAU, LOC106321656, LOC106329116, LOC106334813, LOC106339509, LOC106299252, LOC106343357, LOC106337996, LOC106321494, LOC106335457, LOC106320277, LOC106305352, LOC106326366, LOC106301245, LOC106309656, LOC106312581,
LOC106312387, LOC106293801, LOC106318026, LOC106334713, LOC106305435, LOC106313644, LOC106338622, LOC106302580, LOC106330430, LOC106330394, LOC106311314, LOC106339284, LOC106318988, LOC106306461, LOC106318676, LOC106323239, LOC106293634, LOC106338277, LOC106295610, LOC106322862, LOC106307030, LOC106293304, LOC106309322, LOC106335086, LOC106333999,
LOC106339848, LOC106340618, LOC106299603, LOC106299485, LOC106308408, LOC106332273, LOC106340277, LOC106303549, LOC106315218, LOC106323074, LOC106341407, LOC106299862, LOC106327550, LOC106300552, LOC106292576, LOC106341815, LOC106295255, LOC106328442, LOC106335868, LOC106322427, LOC106303759, LOC106331451, LOC106318840, LOC106320705, LOC106324110,
LOC106331161, LOC106323806, LOC106294344, LOC106335561, LOC106312850, LOC106301723, LOC106294482, LOC106316742, LOC106292699, LOC106306566, LOC106336778
